A KEGG organism pathway
Organism: Pseudomonas graminis (Prokaryotes > Bacteria > other Gammaproteobacteria > Pseudomonas)
Genes are placed on KEGG's reference pathway by orthology. The organism may not use every step.

Reaction sequence 1
1) L-Glutamate => L-Glutamyl-tRNA(Glu). tRNA(Glu) + L-Glutamate + ATP <=> L-Glutamyl-tRNA(Glu) + Diphosphate + AMP (R05578, EC 6.1.1.17). Catalysed by glutamyl-tRNA synthetase: FX982_03451.
2) L-Glutamyl-tRNA(Glu) => (S)-4-Amino-5-oxopentanoate. L-Glutamyl-tRNA(Glu) + NADPH + H+ <=> (S)-4-Amino-5-oxopentanoate + tRNA(Glu) + NADP+ (R04109, EC 1.2.1.70). Catalysed by glutamyl-tRNA reductase: FX982_00793.
3) (S)-4-Amino-5-oxopentanoate => 5-Aminolevulinate. 5-Aminolevulinate <=> (S)-4-Amino-5-oxopentanoate (R02272, EC 5.4.3.8). Catalysed by glutamate-1-semialdehyde 2,1-aminomutase: FX982_00916.
4) 5-Aminolevulinate => Porphobilinogen. 2 5-Aminolevulinate <=> Porphobilinogen + 2 H2O (R00036, EC 4.2.1.24). Catalysed by porphobilinogen synthase: FX982_04204.
5) Porphobilinogen => Hydroxymethylbilane. 4 Porphobilinogen + H2O <=> Hydroxymethylbilane + 4 Ammonia (R00084, EC 2.5.1.61). Catalysed by hydroxymethylbilane synthase: FX982_01665.
6) Hydroxymethylbilane => Uroporphyrinogen III. Hydroxymethylbilane <=> Uroporphyrinogen III + H2O (R03165, EC 4.2.1.75). Catalysed by uroporphyrinogen-III synthase: FX982_01666.
7) Uroporphyrinogen III => Coproporphyrinogen III. Uroporphyrinogen III <=> Coproporphyrinogen III + 4 CO2 (R03197, EC 4.1.1.37). Catalysed by uroporphyrinogen decarboxylase: FX982_01903.
8) Coproporphyrinogen III => Protoporphyrinogen IX. Coproporphyrinogen III + Oxygen <=> Protoporphyrinogen IX + 2 CO2 + 2 H2O (R03220, EC 1.3.3.3). Catalysed by coproporphyrinogen III oxidase: FX982_01471. Alternatively: Coproporphyrinogen III + 2 S-Adenosyl-L-methionine <=> Protoporphyrinogen IX + 2 CO2 + 2 L-Methionine + 2 5'-Deoxyadenosine (R06895, EC 1.3.98.3). Catalysed by oxygen-independent coproporphyrinogen III oxidase: FX982_04713.
9) Protoporphyrinogen IX => Protoporphyrin. Protoporphyrinogen IX + 3 Acceptor <=> Protoporphyrin + 3 Reduced acceptor (R12605, EC 1.3.99.-). Catalysed by protoporphyrinogen IX oxidase: FX982_01072.
10) Protoporphyrin => Heme. Protoporphyrin + Fe2+ <=> Heme + 2 H+ (R00310, EC 4.98.1.1). Catalysed by protoporphyrin/coproporphyrin ferrochelatase: FX982_00780.

Reaction sequence 2
1) Cob(II)yrinate a,c diamide => Adenosyl cobyrinate a,c diamide. 2 ATP + 2 Cob(II)yrinate a,c diamide + [Reduced NADPH---hemoprotein reductase] <=> 2 Triphosphate + 2 Adenosyl cobyrinate a,c diamide + [Oxidized NADPH---hemoprotein reductase] (R12184, EC 2.5.1.17). Catalysed by cob(I)alamin adenosyltransferase: FX982_00559; cob(I)alamin adenosyltransferase: FX982_00181.
2) Adenosyl cobyrinate a,c diamide => Adenosyl cobyrinate hexaamide. Adenosyl cobyrinate a,c diamide + 4 L-Glutamine + 4 ATP + 4 H2O <=> Adenosyl cobyrinate hexaamide + 4 L-Glutamate + 4 Orthophosphate + 4 ADP (R05225, EC 6.3.5.10). Catalysed by adenosylcobyric acid synthase: FX982_00176.
3) Adenosyl cobyrinate hexaamide => Adenosyl cobinamide. ATP + Adenosyl cobyrinate hexaamide + (R)-1-Aminopropan-2-ol <=> ADP + Orthophosphate + Adenosyl cobinamide (R07302, EC 6.3.1.10). Catalysed by cobalamin biosynthesis protein CobC: FX982_00177; adenosylcobinamide-phosphate synthase: FX982_00178.
4) Adenosyl cobinamide => Adenosyl cobinamide phosphate. Adenosyl cobinamide + ATP <=> Adenosyl cobinamide phosphate + ADP (R05221, EC 2.7.1.156). Catalysed by adenosylcobinamide kinase / adenosylcobinamide-phosphate guanylyltransferase: FX982_00175. Alternatively: Adenosyl cobinamide + GTP <=> Adenosyl cobinamide phosphate + GDP (R06558, EC 2.7.1.156). Catalysed by adenosylcobinamide kinase / adenosylcobinamide-phosphate guanylyltransferase: FX982_00175.
Alternative to steps 3-4: Adenosyl cobyrinate hexaamide => Adenosyl cobinamide phosphate. Adenosyl cobyrinate hexaamide + D-1-Aminopropan-2-ol O-phosphate + ATP <=> Adenosyl cobinamide phosphate + ADP + Orthophosphate (R06529, EC 6.3.1.10). Catalysed by cobalamin biosynthesis protein CobC: FX982_00177; adenosylcobinamide-phosphate synthase: FX982_00178.
5) Adenosyl cobinamide phosphate => Adenosine-GDP-cobinamide. Adenosyl cobinamide phosphate + GTP <=> Adenosine-GDP-cobinamide + Diphosphate (R05222, EC 2.7.7.62). Catalysed by adenosylcobinamide kinase / adenosylcobinamide-phosphate guanylyltransferase: FX982_00175.
6) New starting compound: Dimethylbenzimidazole => N1-(5-Phospho-alpha-D-ribosyl)-5,6-dimethylbenzimidazole. Nicotinate D-ribonucleotide + Dimethylbenzimidazole <=> Nicotinate + N1-(5-Phospho-alpha-D-ribosyl)-5,6-dimethylbenzimidazole + H+ (R04148, EC 2.4.2.21). Catalysed by nicotinate-nucleotide--dimethylbenzimidazole phosphoribosyltransferase: FX982_00174.
7) N1-(5-Phospho-alpha-D-ribosyl)-5,6-dimethylbenzimidazole => alpha-Ribazole. N1-(5-Phospho-alpha-D-ribosyl)-5,6-dimethylbenzimidazole + H2O <=> alpha-Ribazole + Orthophosphate (R04594, EC 3.1.3.73). Catalysed by alpha-ribazole phosphatase: FX982_00173.
8) Adenosine-GDP-cobinamide + alpha-Ribazole => Cobamide coenzyme. Cobamide coenzyme + GMP <=> Adenosine-GDP-cobinamide + alpha-Ribazole (R05223, EC 2.7.8.26). Catalysed by adenosylcobinamide-GDP ribazoletransferase: FX982_00172.

Reaction sequence 3
1) L-Glutamyl-tRNA(Glu) => (S)-4-Amino-5-oxopentanoate. Reaction R04109 (FX982_00793), as in step 2 of reaction sequence 1.
2) (S)-4-Amino-5-oxopentanoate => 5-Aminolevulinate. Reaction R02272 (FX982_00916), as in step 3 of reaction sequence 1.
3) 5-Aminolevulinate => Porphobilinogen. Reaction R00036 (FX982_04204), as in step 4 of reaction sequence 1.
4) Porphobilinogen => Hydroxymethylbilane. Reaction R00084 (FX982_01665), as in step 5 of reaction sequence 1.
5) Hydroxymethylbilane => Uroporphyrinogen III. Reaction R03165 (FX982_01666), as in step 6 of reaction sequence 1.
6) Uroporphyrinogen III => Precorrin 2. 2 S-Adenosyl-L-methionine + Uroporphyrinogen III <=> 2 S-Adenosyl-L-homocysteine + Precorrin 2 (R03194, EC 2.1.1.107). Catalysed by uroporphyrin-III C-methyltransferase / precorrin-2 dehydrogenase / sirohydrochlorin ferrochelatase: FX982_03040; uroporphyrin-III C-methyltransferase: FX982_01667.
7) Precorrin 2 => Sirohydrochlorin. Precorrin 2 + NAD+ <=> Sirohydrochlorin + NADH + H+ (R03947, EC 1.3.1.76). Catalysed by uroporphyrin-III C-methyltransferase / precorrin-2 dehydrogenase / sirohydrochlorin ferrochelatase: FX982_03040.
8) Sirohydrochlorin => Siroheme. Siroheme + 2 H+ <=> Fe2+ + Sirohydrochlorin (R02864, EC 4.99.1.4). Catalysed by uroporphyrin-III C-methyltransferase / precorrin-2 dehydrogenase / sirohydrochlorin ferrochelatase: FX982_03040.

Reaction sequence 4 (genes listed for only part of it)
1) Uroporphyrinogen III => Precorrin 2. Reaction R03194 (FX982_03040, FX982_01667), as in step 6 of reaction sequence 3.
2) Precorrin 2 => Sirohydrochlorin. Reaction R03947 (FX982_03040), as in step 7 of reaction sequence 3.
3) Sirohydrochlorin => Cobalt-sirohydrochlorin. Reaction R05807. No gene is listed for this step.
4) Cobalt-sirohydrochlorin => Cobalt-factor III. Cobalt-sirohydrochlorin + S-Adenosyl-L-methionine <=> Cobalt-factor III + S-Adenosyl-L-homocysteine (R05808, EC 2.1.1.151). Catalysed by precorrin-2/cobalt-factor-2 C20-methyltransferase: FX982_02097.
5) Cobalt-factor III => Cobalt-precorrin 4. S-Adenosyl-L-methionine + Cobalt-factor III + Reduced acceptor <=> S-Adenosyl-L-homocysteine + Cobalt-precorrin 4 + Acceptor (R11580, EC 2.1.1.272). Catalysed by cobalt-precorrin 5A hydrolase / cobalt-factor III methyltransferase / precorrin-3B C17-methyltransferase: FX982_02098.
6) Cobalt-precorrin 4 => Cobalt-precorrin 5A. Cobalt-precorrin 4 + S-Adenosyl-L-methionine <=> Cobalt-precorrin 5A + S-Adenosyl-L-homocysteine (R05810, EC 2.1.1.271). Catalysed by precorrin-4/cobalt-precorrin-4 C11-methyltransferase: FX982_04333.
7) Cobalt-precorrin 5A => Cobalt-precorrin 5B. Cobalt-precorrin 5A + H2O <=> Cobalt-precorrin 5B + Acetaldehyde (R07772, EC 3.7.1.12). Catalysed by cobalt-precorrin 5A hydrolase: FX982_04332; cobalt-precorrin 5A hydrolase / cobalt-factor III methyltransferase / precorrin-3B C17-methyltransferase: FX982_02098.
8) Cobalt-precorrin 5B => Cobalt-precorrin 6. Cobalt-precorrin 5B + S-Adenosyl-L-methionine <=> Cobalt-precorrin 6 + S-Adenosyl-L-homocysteine (R07773, EC 2.1.1.195). Catalysed by cobalt-precorrin-5B (C1)-methyltransferase: FX982_02093.
9) Cobalt-precorrin 6 => Cobalt-dihydro-precorrin 6. Cobalt-precorrin 6 + NADH + H+ <=> Cobalt-dihydro-precorrin 6 + NAD+ (R05812, EC 1.3.1.106). Catalysed by precorrin-6A/cobalt-precorrin-6A reductase: FX982_02092.
10) Cobalt-dihydro-precorrin 6 => Cobalt-precorrin 7. Cobalt-dihydro-precorrin 6 + S-Adenosyl-L-methionine <=> Cobalt-precorrin 7 + S-Adenosyl-L-homocysteine + CO2 (R07774, EC 2.1.1.196). Catalysed by precorrin-6B C5,15-methyltransferase / cobalt-precorrin-6B C5,C15-methyltransferase: FX982_02094.
11) Cobalt-precorrin 7 => Cobalt-precorrin 8. Cobalt-precorrin 7 + S-Adenosyl-L-methionine <=> Cobalt-precorrin 8 + S-Adenosyl-L-homocysteine (R07775, EC 2.1.1.289). Catalysed by precorrin-6B C5,15-methyltransferase / cobalt-precorrin-6B C5,C15-methyltransferase: FX982_02094.
12) Cobalt-precorrin 8 <=> Cobyrinate (R05814, EC 5.4.99.60). Catalysed by precorrin-8X/cobalt-precorrin-8 methylmutase: FX982_02096.
13) Cobyrinate => Cob(II)yrinate a,c diamide. Cobyrinate + 2 L-Glutamine + 2 ATP + 2 H2O <=> Cob(II)yrinate a,c diamide + 2 L-Glutamate + 2 ADP + 2 Orthophosphate (R05815, EC 6.3.5.11). Catalysed by cobyrinic acid a,c-diamide synthase: FX982_00180.

Reaction sequence 5
1) Uroporphyrinogen III => Precorrin 2. Reaction R03194 (FX982_03040, FX982_01667), as in step 6 of reaction sequence 3.
2) Precorrin 2 => Precorrin 3A. S-Adenosyl-L-methionine + Precorrin 2 <=> S-Adenosyl-L-homocysteine + Precorrin 3A + H+ (R03948, EC 2.1.1.130). Catalysed by precorrin-2/cobalt-factor-2 C20-methyltransferase: FX982_02097.
3) Precorrin 3A => Precorrin 3B. Precorrin 3A + Oxygen + NADH + H+ <=> Precorrin 3B + NAD+ + H2O (R05217, EC 1.14.13.83). Catalysed by precorrin-3B synthase: FX982_02095.
4) Precorrin 3B => Precorrin 4. S-Adenosyl-L-methionine + Precorrin 3B <=> S-Adenosyl-L-homocysteine + Precorrin 4 (R05180, EC 2.1.1.131). Catalysed by cobalt-precorrin 5A hydrolase / cobalt-factor III methyltransferase / precorrin-3B C17-methyltransferase: FX982_02098.
5) Precorrin 4 => Precorrin 5. S-Adenosyl-L-methionine + Precorrin 4 <=> S-Adenosyl-L-homocysteine + Precorrin 5 (R05181, EC 2.1.1.133). Catalysed by precorrin-4/cobalt-precorrin-4 C11-methyltransferase: FX982_04333.
6) Precorrin 5 => Precorrin 6X. Precorrin 6X + Acetate + S-Adenosyl-L-homocysteine <=> Precorrin 5 + S-Adenosyl-L-methionine + H2O (R05219, EC 2.1.1.152). Catalysed by precorrin-6A synthase: FX982_04379.
7) Precorrin 6X => Precorrin 6Y. Precorrin 6Y + NADP+ <=> Precorrin 6X + NADPH + H+ (R05150, EC 1.3.1.54). Catalysed by precorrin-6A/cobalt-precorrin-6A reductase: FX982_02092.
8) Precorrin 6Y => Precorrin 8X. 2 S-Adenosyl-L-methionine + Precorrin 6Y <=> 2 S-Adenosyl-L-homocysteine + Precorrin 8X + CO2 (R05149, EC 2.1.1.132). Catalysed by precorrin-6B C5,15-methyltransferase / cobalt-precorrin-6B C5,C15-methyltransferase: FX982_02094.
9) Precorrin 8X <=> Hydrogenobyrinate (R05177, EC 5.4.99.61). Catalysed by precorrin-8X/cobalt-precorrin-8 methylmutase: FX982_02096.
10) Hydrogenobyrinate => Hydrogenobyrinate a,c diamide. Hydrogenobyrinate + 2 L-Glutamine + 2 ATP + 2 H2O <=> Hydrogenobyrinate a,c diamide + 2 Orthophosphate + 2 L-Glutamate + 2 ADP (R05224, EC 6.3.5.9). Catalysed by cobyrinic acid a,c-diamide synthase: FX982_00180.
11) Hydrogenobyrinate a,c diamide => Cob(II)yrinate a,c diamide. Hydrogenobyrinate a,c diamide + Cobalt ion + ATP + H2O <=> Cob(II)yrinate a,c diamide + Orthophosphate + ADP + H+ (R05227, EC 6.6.1.2). Catalysed by cobaltochelatase CobN: FX982_04328.

Further reactions
Coproporphyrin III => Fe-coproporphyrin III. Fe-coproporphyrin III + 2 H+ <=> Coproporphyrin III + Fe2+ (R11329, EC 4.99.1.9). Catalysed by protoporphyrin/coproporphyrin ferrochelatase: FX982_00780.
Cob(I)yrinate a,c diamide => Adenosyl cobyrinate a,c diamide. Cob(I)yrinate a,c diamide + ATP <=> Adenosyl cobyrinate a,c diamide + Triphosphate (R05220, EC 2.5.1.17). Catalysed by cob(I)alamin adenosyltransferase: FX982_00559; cob(I)alamin adenosyltransferase: FX982_00181.
Uroporphyrinogen I => Coproporphyrinogen I. Uroporphyrinogen I <=> Coproporphyrinogen I + 4 CO2 (R04972, EC 4.1.1.37). Catalysed by uroporphyrinogen decarboxylase: FX982_01903.
Protoporphyrin => Magnesium protoporphyrin. ATP + Protoporphyrin + Magnesium cation + H2O <=> ADP + Orthophosphate + Magnesium protoporphyrin + 2 H+ (R03877, EC 6.6.1.1). Catalysed by magnesium chelatase subunit I: FX982_04326.
Fe2+ => Fe3+. Oxygen + 4 Fe2+ + 4 H+ <=> 4 Fe3+ + 2 H2O (R00078, EC 1.16.3.1). Catalysed by bacterioferritin: FX982_00370, FX982_01016, FX982_02064.
Heme => Heme O. Heme + H2O + trans,trans-Farnesyl diphosphate <=> Heme O + Diphosphate (R07411, EC 2.5.1.141). Catalysed by heme o synthase: FX982_02426.
Heme => Biliverdin-IX-delta + Fe2+. Heme + 3 Reduced acceptor + 3 Oxygen <=> Biliverdin-IX-delta + CO + Fe2+ + 3 Acceptor + 3 H2O (R11816, EC 1.14.99.58). Catalysed by heme oxygenase (biliverdin-IX-beta and delta-forming): FX982_00647; heme oxygenase (biliverdin-IX-beta and delta-forming): FX982_00551.
Heme => Biliverdin-IX-beta + Fe2+. Heme + 3 Reduced acceptor + 3 Oxygen <=> Biliverdin-IX-beta + CO + Fe2+ + 3 Acceptor + 3 H2O (R11817, EC 1.14.99.58). Catalysed by heme oxygenase (biliverdin-IX-beta and delta-forming): FX982_00647; heme oxygenase (biliverdin-IX-beta and delta-forming): FX982_00551.
Cob(I)alamin => Cobamide coenzyme. ATP + Cob(I)alamin <=> Triphosphate + Cobamide coenzyme (R01492, EC 2.5.1.17). Catalysed by cob(I)alamin adenosyltransferase: FX982_00559; cob(I)alamin adenosyltransferase: FX982_00181.
Cobinamide => Adenosyl cobinamide. ATP + Cobinamide <=> Triphosphate + Adenosyl cobinamide (R07268, EC 2.5.1.17). Catalysed by cob(I)alamin adenosyltransferase: FX982_00559; cob(I)alamin adenosyltransferase: FX982_00181.

Compounds on the reference map, across all species
L-Glutamate; Heme; Glycine; L-Threonine; Cobamide coenzyme; 5-Aminolevulinate; Bilirubin; Biliverdin; Cytochrome c; Cob(II)alamin; Siroheme; Cob(I)alamin; Porphobilinogen; Aquacob(III)alamin; Hydroxymethylbilane; Uroporphyrinogen III; Protoporphyrinogen IX; Hemoglobin; Chlorophyllide; Protoporphyrin; Precorrin 2; Uroporphyrin III; 4,5-Dioxopentanoate; Cyanocobalamin; Protochlorophyllide; L-Glutamyl-tRNA(Glu); Transferrin[Fe(II)]2; Dimethylbenzimidazole; Transferrin[Fe(III)]2; (R)-1-Aminopropan-2-ol; Coproporphyrinogen III; Aminoimidazole ribotide; Magnesium protoporphyrin; (S)-4-Amino-5-oxopentanoate; D-1-Aminopropan-2-ol O-phosphate; Magnesium protoporphyrin monomethyl ester; N1-(5-Phospho-alpha-D-ribosyl)-5,6-dimethylbenzimidazole; Chlorophyll a; Chlorophyll b; Uroporphyrinogen I; Uroporphyrin I; Coproporphyrinogen I; Coproporphyrin I; Coproporphyrin III; Precorrin 3A; Cobyrinate; Cobinamide; alpha-Ribazole; Coenzyme F430; Sirohydrochlorin; Apoferritin; Apotransferrin; Oxyhemoglobin; Myoglobin; Cytochrome a; Catalase; Peroxidase; (3Z)-Phycocyanobilin; Bilirubin beta-diglucuronide; L-Urobilinogen; I-Urobilinogen; D-Urobilinogen; L-Urobilin; Urobilin; D-Urobilin; Pheophytin a; Bacteriopheophytin; (3Z)-Phycoerythrobilin; (3Z)-Phytochromobilin; Precorrin 6Y; Precorrin 6X; Hydrogenobyrinate; Precorrin 3B; Precorrin 4; Precorrin 8X; Precorrin 5; Hydrogenobyrinate a,c diamide; Cob(II)yrinate a,c diamide; Cob(I)yrinate a,c diamide; Adenosyl cobyrinate a,c diamide; Adenosyl cobyrinate hexaamide; Adenosyl cobinamide; Adenosyl cobinamide phosphate; Adenosine-GDP-cobinamide; Bacteriochlorophyll a; Bacteriochlorophyll b; Cobalt-sirohydrochlorin; Cobalt-precorrin 4; Cobalt-precorrin 6; Cobalt-dihydro-precorrin 6; Cobalt-precorrin 8; 15,16-Dihydrobiliverdin; 13(1)-Hydroxy-magnesium-protoporphyrin IX 13-monomethyl ester; 13(1)-Oxo-magnesium-protoporphyrin IX 13-monomethyl ester; Divinylprotochlorophyllide; Divinyl chlorophyllide a; Divinylchlorophyll a; Zn-Bacteriochlorophyll a; L-Threonine O-3-phosphate; Fe2+; Fe3+; Heme A; Heme O; Cobalt-precorrin 5A; Cobalt-precorrin 5B; Cobalt-precorrin 7; 7(1)-Hydroxychlorophyllide a; Chlorophyllide b; Cobalt-factor III; Pheophorbide a; Red chlorophyll catabolite; Pyropheophorbide a; Primary fluorescent chlorophyll catabolite; 7(1)-Hydroxychlorophyll a; 3-Vinylbacteriochlorophyllide a; 3-Hydroxyethylbacteriochlorophyllide a; 3-Hydroxyethylchlorophyllide a; Bacteriochlorophyllide a; Bacteriochlorophyllide b; 8-Ethyl-12-methyl-3-vinylbacteriochlorophyllide d; Bacteriochlorophyllide d; Bacteriochlorophyllide c; Bacteriochlorophyll d; Bacteriochlorophyll c; Ferritin; 5-Oxo-delta-bilirubin; Geranylgeranyl bacteriochlorophyllide a; Fe-coproporphyrin III; 8,12-Diethyl-3-vinylbacteriochlorophyllide d; 12-Ethyl-8-propyl-3-vinylbacteriochlorophyllide d; 12-Ethyl-8-isobutyl-3-vinylbacteriochlorophyllide d; 8-Ethyl-12-methylbacteriochlorophyllide d; 8,12-Diethylbacteriochlorophyllide d; 12-Ethyl-8-propylbacteriochlorophyllide d; 12-Ethyl-8-isobutylbacteriochlorophyllide d; Geranylgeranyl bacteriochlorophyllide b; Nickel-sirohydrochlorin; Nickel-sirohydrochlorin a,c-diamide; 15,17(3)-Seco-F430-17(3)-acid; Bacteriochlorophyllide e; Biliverdin-IX-delta; Biliverdin-IX-beta; 5-Hydroxybenzimidazole; 12,18-Didecarboxysiroheme; Dihydro-heme d1; Heme d1; 5-Methoxybenzimidazole; 5-Methoxy-6-methylbenzimidazole

The pathway described above: Porphyrin metabolism - Pseudomonas graminis
KEGG pathway pgg00860
Class: Metabolism > Metabolism of cofactors and vitamins

Porphyrins are a group of chemical compounds with the backbone ring structure consisting of four linked pyrrole units. Metal complexes of porphyrins, as well as those of corrinoids with the one-carbon shorter ring structure, play important biological roles. They include iron-containing heme, magnesium-containing chlorophyll, nickel-containing coenzyme F430 and cobalt-containing cobamide (such as vitamin B12 coenzyme) as shown in this map.

Modules complete in this genome
Heme biosynthesis, plants and bacteria, glutamate => heme (M00121)
Cobalamin biosynthesis, cobyrinate a,c-diamide => cobalamin (M00122)
Siroheme biosynthesis, glutamyl-tRNA => siroheme (M00846)

Related pathways
Purine metabolism; Alanine, aspartate and glutamate metabolism; Glycine, serine and threonine metabolism; Riboflavin metabolism
